Organism: Pseudomonas flexibilis. Proteins placed by automatic annotation (unreviewed entries).

Sub-pathway: deamido-NAD(+) from nicotinate D-ribonucleotide
Step 1 of 1: nicotinate-nucleotide adenylyltransferase (EC 2.7.7.18). Genes: nadD (PT85_09795, A0A0B3BYM6)
  nicotinate beta-D-ribonucleotide + ATP + H(+) = deamido-NAD(+) + diphosphate [RHEA:22860]

Sub-pathway: NAD(+) from deamido-NAD(+) (L-Gln route)
Step 1 of 1: NAD(+) synthase (glutamine-hydrolyzing) (EC 6.3.5.1). Genes: nadE (PT85_00575, A0A0B3C3N8)
  deamido-NAD(+) + L-glutamine + ATP + H2O = L-glutamate + AMP + diphosphate + NAD(+) + H(+) [RHEA:24384]

Sub-pathway: iminoaspartate from L-aspartate (oxidase route)
Step 1 of 1: L-aspartate oxidase (EC 1.4.3.16). Genes: PT85_08515 (A0A0B3C0I2)
  L-aspartate + O2 = iminosuccinate + H2O2 [RHEA:25876]

Sub-pathway: quinolinate from iminoaspartate
Step 1 of 1: quinolinate synthase (EC 2.5.1.72). Genes: nadA (PT85_06230, A0A0B3BYB3)
  iminosuccinate + dihydroxyacetone phosphate = quinolinate + phosphate + 2 H2O + H(+) [RHEA:25888]

Not placed at a step:
Other members. Genes: PT85_05820 (A0A0B3BWY9)

Pathway: NAD(+) biosynthesis (cofactor biosynthesis) in Pseudomonas flexibilis.
